Glutamate metabolism in Janibacter indicus CGMCC 1 12511
Subsystem of EMBL GEMs Janibacter indicus CGMCC 1 12511, a genome-scale metabolic model of Janibacter indicus CGMCC 1 12511. It holds 4 reactions and 6 genes.
The model file names no subsystems; reactions are grouped by the subsystem or pathway that their identifiers have in BiGG, VMH, KEGG or MetaCyc, so a group may be only a fragment of its pathway.

1. Glutaminase, EC 6.3.5.5
   L-Glutamine + H2O -> L-Glutamate + Ammonium  (cytosol)
   Genes: WP_084449630.1

2. Glutamate dehydrogenase  NAD, EC 1.4.1.4
   L-Glutamate + H2O + NAD+ -> 2-Oxoglutarate + H+ + NADH + Ammonium  (cytosol)
   Genes: WP_084449643.1 or WP_084450370.1

3. Glutamate dehydrogenase (NADP), EC 1.4.1.4
   L-Glutamate + H2O + NADP+ <-> 2-Oxoglutarate + H+ + NADPH + Ammonium  (cytosol)
   Genes: WP_084449643.1 or WP_084451138.1

4. Glutamate synthase (NADPH), EC 1.4.1.13
   2-Oxoglutarate + L-Glutamine + H+ + NADPH -> 2 L-Glutamate + NADP+  (cytosol)
   Genes: WP_084451725.1 and WP_084451838.1

Genes: WP_084449643.1, WP_084450370.1, WP_084451138.1, WP_084449630.1, WP_084451725.1, WP_084451838.1